Organism: Lotus japonicus
Source: MapMan bin assignment (PLAZA 5.0)

Component MCM2 (1):
Lj4g0014568

Component MCM3 (2):
Lj4g0014780 Lj4g0025504

Component MCM4 (1):
Lj3g0001881

Component MCM5 (1):
Lj4g0004865

Component MCM6 (1):
Lj6g0011881

Component MCM7 (1):
Lj1g0011090

Associated component ETG1 (1):
Lj1g0018162

Associated component BICE1 (1):
Lj2g0020778

MapMan bin: Cell cycle organisation > DNA replication > preinitiation > MCM replicative DNA helicase complex
Identifier: 13.2.1.2
Parent bin: Cell cycle organisation > DNA replication > preinitiation
Child terms with annotated genes: Cell cycle organisation > DNA replication > preinitiation > MCM replicative DNA helicase complex > component MCM2 (1); Cell cycle organisation > DNA replication > preinitiation > MCM replicative DNA helicase complex > component MCM3 (2); Cell cycle organisation > DNA replication > preinitiation > MCM replicative DNA helicase complex > component MCM4 (1); Cell cycle organisation > DNA replication > preinitiation > MCM replicative DNA helicase complex > component MCM5 (1); Cell cycle organisation > DNA replication > preinitiation > MCM replicative DNA helicase complex > component MCM6 (1); Cell cycle organisation > DNA replication > preinitiation > MCM replicative DNA helicase complex > component MCM7 (1); Cell cycle organisation > DNA replication > preinitiation > MCM replicative DNA helicase complex > associated component ETG1 (1); Cell cycle organisation > DNA replication > preinitiation > MCM replicative DNA helicase complex > associated component BICE1 (1)
